# Non-homologous end-joining - Streptomyces xiamenensis
KEGG pathway sxi03450
Organism: Streptomyces xiamenensis (Prokaryotes > Bacteria > Actinomycetota > Streptomyces)
Projected from a reference pathway through KEGG orthologs, so not all of it need apply to this organism.
Class: Genetic Information Processing > Replication and repair

Nonhomologous end joining (NHEJ) eliminates DNA double-strand breaks (DSBs) by direct ligation. NHEJ involves binding of the KU heterodimer to double-stranded DNA ends, recruitment of DNA-PKcs (MRX complex in yeast), processing of ends, and recruitment of the DNA ligase IV (LIG4)-XRCC4 complex, which brings about ligation. A recent study shows that bacteria accomplish NHEJ using just two proteins (Ku and DNA ligase), whereas eukaryotes require many factors. NHEJ repairs DSBs at all stages of the cell cycle, bringing about the ligation of two DNA DSBs without the need for sequence homology, and so is error-prone.

## Genes
SXIM_04360: Ku domain protein [K10979]
SXIM_51150: DNA ligase D [K01971; EC 6.5.1.1]
SXIM_04370: DNA ligase (ATP) [K01971; EC 6.5.1.1]
